Vesicle trafficking > Golgi-ER retrograde trafficking > Coat protein I (COPI) coatomer machinery > coat protein complex > cargo adaptor F-subcomplex > subunit beta
Erigeron canadensis, MapMan bin assignment (PLAZA 5.0)

Identifier: 22.2.1.1.4.1
Parent bin: Vesicle trafficking > Golgi-ER retrograde trafficking > Coat protein I (COPI) coatomer machinery > coat protein complex > cargo adaptor F-subcomplex

Genes assigned to this bin (2):
- ECA246G1695
- ECA238G0466
